2592067.3 (emmamglass/ProbioticsAndWomensHealth): Steroid hormone biosynthesis
Organism: Tsukamurella asaccharolytica
12 reactions and 3 genes.
The model file names no subsystems; reactions are grouped by the subsystem or pathway that their identifiers have in BiGG, VMH, KEGG or MetaCyc, so a group may be only a fragment of its pathway.
Identifiers like mll:B1R94_24840 are KEGG genes, often of other species, which seem to stand in for this genome's matching genes.

1. 11-Deoxycortisol delta5-delat4-isomerase, EC 1.1.1.145, 5.3.3.1
   Cortodoxone + NADH + H+ ⇌ 17alpha,21-Dihydroxypregnenolone + NAD  (cytosol)
   Genes: mll:B1R94_24840 or tsm:ASU32_21945

2. 3Beta-Hydroxyandrost-5-En-17-One:Nad+ 3-Oxidoreductase/Delta5-Delta-4 Isomerase, EC 1.1.1.145, 5.3.3.1
   DHA + NAD ⇌ Androstenedione + NADH + H+  (cytosol)
   Genes: mll:B1R94_24840 or tsm:ASU32_21945

3. Testosterone delta5-delat4-isomerase, EC 1.1.1.145, 5.3.3.1
   Testosterone + NADH + H+ ⇌ Androstenediol + NAD  (cytosol)
   Genes: mll:B1R94_24840 or tsm:ASU32_21945

4. 16alpha-Hydroxyandrost-4-ene-3,17-dione delta5-delat4-isomerase, EC 1.1.1.145, 5.3.3.1
   4-Androsten-16alpha-ol-3,17-dione + NADH + H+ ⇌ 16alpha-Hydroxydehydroepiandrosterone + NAD  (cytosol)
   Genes: mll:B1R94_24840 or tsm:ASU32_21945

5. Pregnenolone:NAD+ 3-oxidoreductase, EC 1.1.1.145, 5.3.3.1
   Pregnenolone + NAD ⇌ Progesterone + NADH + H+  (cytosol)
   Genes: mll:B1R94_24840 or tsm:ASU32_21945

6. Cortisol delta5-delat4-isomerase, EC 1.1.1.145, 5.3.3.1
   Cortisol + NADH + H+ ⇌ 11beta,17alpha,21-Trihydroxypregnenolone + NAD  (cytosol)
   Genes: mll:B1R94_24840 or tsm:ASU32_21945

7. 21-Hydroxypregnenolone:NAD+ 3-oxidoreductase, EC 1.1.1.145, 5.3.3.1
   21-Hydroxypregnenolone + NAD ⇌ DOC + NADH + H+  (cytosol)
   Genes: mll:B1R94_24840 or tsm:ASU32_21945

8. 17alpha-Hydroxypregnenolone:NAD+ 3-oxidoreductase, EC 1.1.1.145, 5.3.3.1
   17alpha-Hydroxypregnenolone + NAD ⇌ 17alpha-Hydroxyprogesterone + NADH + H+  (cytosol)
   Genes: mll:B1R94_24840 or tsm:ASU32_21945

9. Cortol:NAD+ oxidoreductase, EC 1.1.1.53
   Cortol + NAD ⇌ Urocortisol + NADH + H+  (cytosol)
   Genes: tsm:ASU32_21655

10. Cortolone:NAD+ oxidoreductase, EC 1.1.1.53
   Cortolone + NAD ⇌ Urocortisone + NADH + H+  (cytosol)
   Genes: tsm:ASU32_21655

11. 3Alpha,20Alpha,21-Trihydroxy-5Beta-Pregnane-11-One:Nad+ Oxidoreductase, EC 1.1.1.53
   3alpha,20alpha,21-Trihydroxy-5beta-pregnane-11-one + NAD ⇌ 5beta-Pregnane-3alpha,21-diol-11,20-dione + NADH + H+  (cytosol)
   Genes: tsm:ASU32_21655

12. Pregnanediol:NAD+ oxidoreductase, EC 1.1.1.53
   Diol + NAD ⇌ 3alpha-Hydroxy-5beta-pregnane-20-one + NADH + H+  (cytosol)
   Genes: tsm:ASU32_21655

Genes: mll:B1R94_24840, tsm:ASU32_21945, tsm:ASU32_21655